A KEGG organism pathway
Organism: Burkholderia ubonensis (Prokaryotes > Bacteria > Betaproteobacteria > Burkholderia)
Derived from the reference map by orthology, which does not show that the pathway is active here.

Reaction sequence 1
1. beta-D-Glucose 6-phosphate => D-Glucono-1,5-lactone 6-phosphate. beta-D-Glucose 6-phosphate + NADP+ <=> D-Glucono-1,5-lactone 6-phosphate + NADPH + H+ (R02736, EC 1.1.1.363, 1.1.1.49). Catalysed by glucose-6-phosphate 1-dehydrogenase: zwf (BW23_207), zwf (BW23_6066), zwf (BW23_779). Alternatively: beta-D-Glucose 6-phosphate + NAD+ <=> D-Glucono-1,5-lactone 6-phosphate + NADH + H+ (R10907, EC 1.1.1.363). Catalysed by glucose-6-phosphate 1-dehydrogenase: zwf.
2. D-Glucono-1,5-lactone 6-phosphate => 6-Phospho-D-gluconate. D-Glucono-1,5-lactone 6-phosphate + H2O <=> 6-Phospho-D-gluconate (R02035, EC 3.1.1.31). Catalysed by 6-phosphogluconolactonase: BW23_780; 6-phosphogluconolactonase: BW23_2540, BW23_2727.
3. 6-Phospho-D-gluconate => D-Ribulose 5-phosphate. 6-Phospho-D-gluconate + NADP+ <=> D-Ribulose 5-phosphate + CO2 + NADPH + H+ (R01528, EC 1.1.1.44). Catalysed by 6-phosphogluconate dehydrogenase: gnd (BW23_4668). Alternatively: 6-Phospho-D-gluconate + NAD+ <=> D-Ribulose 5-phosphate + CO2 + NADH + H+ (R10221, EC 1.1.1.343). Catalysed by 6-phosphogluconate dehydrogenase: gnd.
4. D-Ribulose 5-phosphate <=> D-Xylulose 5-phosphate (R01529, EC 5.1.3.1). Catalysed by ribulose-phosphate 3-epimerase: rpe (BW23_1213).
5. From the product of step 3: D-Ribulose 5-phosphate <=> D-Ribose 5-phosphate. D-Ribose 5-phosphate <=> D-Ribulose 5-phosphate (R01056, EC 5.3.1.6). Catalysed by ribose 5-phosphate isomerase A: rpiA (BW23_179).
6. D-Ribose 5-phosphate + D-Xylulose 5-phosphate <=> Sedoheptulose 7-phosphate + D-Glyceraldehyde 3-phosphate. Sedoheptulose 7-phosphate + D-Glyceraldehyde 3-phosphate <=> D-Ribose 5-phosphate + D-Xylulose 5-phosphate (R01641, EC 2.2.1.1). Catalysed by transketolase: tkt (BW23_1100).
7. Sedoheptulose 7-phosphate + D-Glyceraldehyde 3-phosphate <=> D-Erythrose 4-phosphate + D-Fructose 6-phosphate (R08575, EC 2.2.1.2). Catalysed by transaldolase: tal (BW23_2527).
8. D-Erythrose 4-phosphate + D-Xylulose 5-phosphate <=> D-Fructose 6-phosphate + D-Glyceraldehyde 3-phosphate. D-Fructose 6-phosphate + D-Glyceraldehyde 3-phosphate <=> D-Erythrose 4-phosphate + D-Xylulose 5-phosphate (R01067, EC 2.2.1.1). Catalysed by transketolase: tkt.
9. D-Fructose 6-phosphate <=> alpha-D-Glucose 6-phosphate. alpha-D-Glucose 6-phosphate <=> D-Fructose 6-phosphate (R13199, EC 5.3.1.9). Catalysed by glucose-6-phosphate isomerase: BW23_3074.
10. alpha-D-Glucose 6-phosphate <=> beta-D-Glucose 6-phosphate (R02739, EC 5.3.1.9). Catalysed by glucose-6-phosphate isomerase: BW23_3074.

Reaction sequence 2
1. beta-D-Glucose 6-phosphate => D-Glucono-1,5-lactone 6-phosphate. Reaction R02736 (zwf), as in step 1 of reaction sequence 1.
2. D-Glucono-1,5-lactone 6-phosphate => 6-Phospho-D-gluconate. Reaction R02035 (BW23_780, BW23_2540, BW23_2727), as in step 2 of reaction sequence 1.
3. 6-Phospho-D-gluconate => 2-Dehydro-3-deoxy-6-phospho-D-gluconate. 6-Phospho-D-gluconate <=> 2-Dehydro-3-deoxy-6-phospho-D-gluconate + H2O (R02036, EC 4.2.1.12). Catalysed by phosphogluconate dehydratase: edd (BW23_1075).
4. 2-Dehydro-3-deoxy-6-phospho-D-gluconate <=> D-Glyceraldehyde 3-phosphate + Pyruvate (R05605, EC 4.1.2.14). Catalysed by 2-dehydro-3-deoxyphosphogluconate aldolase / (4S)-4-hydroxy-2-oxoglutarate aldolase: eda (BW23_1074).

Further reactions
- D-Fructose 1,6-bisphosphate <=> D-Glyceraldehyde 3-phosphate. D-Fructose 1,6-bisphosphate <=> Glycerone phosphate + D-Glyceraldehyde 3-phosphate (R01068, EC 4.1.2.13). Catalysed by fructose-bisphosphate aldolase, class I: BW23_3484; fructose-bisphosphate aldolase, class II: fba (BW23_2268).
- D-Ribose 5-phosphate <=> 5-Phospho-alpha-D-ribose 1-diphosphate. ATP + D-Ribose 5-phosphate <=> AMP + 5-Phospho-alpha-D-ribose 1-diphosphate (R01049, EC 2.7.6.1). Catalysed by ribose-phosphate pyrophosphokinase: prs (BW23_2082).
- 2-Dehydro-3-deoxy-D-gluconate => 2-Dehydro-3-deoxy-6-phospho-D-gluconate. ATP + 2-Dehydro-3-deoxy-D-gluconate <=> ADP + 2-Dehydro-3-deoxy-6-phospho-D-gluconate (R01541, EC 2.7.1.45). Catalysed by 2-dehydro-3-deoxygluconokinase: BW23_3203, BW23_3251.
- D-Glyceraldehyde 3-phosphate => 3-Phospho-D-glycerate. D-Glyceraldehyde 3-phosphate + NADP+ + H2O <=> 3-Phospho-D-glycerate + NADPH + H+ (R01058, EC 1.2.1.9). Catalysed by glyceraldehyde-3-phosphate dehydrogenase (NADP+): BW23_4245.
- D-Fructose 1,6-bisphosphate => D-Fructose 6-phosphate. D-Fructose 1,6-bisphosphate + H2O <=> D-Fructose 6-phosphate + Orthophosphate (R00762, EC 3.1.3.11). Catalysed by fructose-1,6-bisphosphatase I: BW23_721.
- alpha-D-Glucose 6-phosphate <=> beta-D-Fructose 6-phosphate (R02740, EC 5.3.1.9). Catalysed by glucose-6-phosphate isomerase: BW23_3074.
- D-Gluconic acid => 6-Phospho-D-gluconate. ATP + D-Gluconic acid <=> ADP + 6-Phospho-D-gluconate (R01737, EC 2.7.1.12). Catalysed by gluconokinase: BW23_1072.
- D-Gluconic acid <=> 2-Keto-D-gluconic acid. D-Gluconic acid + NADP+ <=> 2-Keto-D-gluconic acid + NADPH + H+ (R01739, EC 1.1.1.215). Catalysed by glyoxylate/hydroxypyruvate/2-ketogluconate reductase: ghrB (BW23_3253), BW23_627.
- D-Gluconic acid => 2-Keto-D-gluconic acid. D-Gluconic acid + FAD <=> 2-Keto-D-gluconic acid + FADH2 (R01741, EC 1.1.99.3). Catalysed by gluconate 2-dehydrogenase alpha chain: BW23_5036; gluconate 2-dehydrogenase gamma chain: BW23_5035; gluconate 2-dehydrogenase (acceptor) , cytochrome c subunit: BW23_5037, BW23_5268.
- D-Glucose => D-Glucono-1,5-lactone. D-Glucose + Quinone <=> D-Glucono-1,5-lactone + Hydroquinone (R00305, EC 1.1.5.9). Catalysed by glucose dehydrogenase: BW23_5382.
- D-Ribose <=> D-Ribose 5-phosphate. ATP + D-Ribose <=> ADP + D-Ribose 5-phosphate (R01051, EC 2.7.1.15). Catalysed by ribokinase: rbsK (BW23_116).
- alpha-D-Ribose 1-phosphate <=> D-Ribose 5-phosphate (R01057, EC 5.4.2.2). Catalysed by phosphomannomutase / phosphoglucomutase: BW23_833.
- 2-Deoxy-D-ribose 5-phosphate <=> D-Glyceraldehyde 3-phosphate. 2-Deoxy-D-ribose 5-phosphate <=> D-Glyceraldehyde 3-phosphate + Acetaldehyde (R01066, EC 4.1.2.4). Catalysed by deoxyribose-phosphate aldolase: deoC (BW23_6249), deoC (BW23_6305).
- Deoxyribose <=> 2-Deoxy-D-ribose 5-phosphate. 2-Deoxy-D-ribose 5-phosphate + ADP <=> Deoxyribose + ATP (R02750, EC 2.7.1.15, 2.7.1.229). Catalysed by ribokinase: rbsK; deoxyribokinase: rbsK (BW23_6245).

Compounds on the reference map, across all species
Pyruvate; D-Glucose; D-Fructose 6-phosphate; D-Ribose 5-phosphate; D-Glyceraldehyde 3-phosphate; 5-Phospho-alpha-D-ribose 1-diphosphate; D-Ribose; 3-Phospho-D-glycerate; D-Glucono-1,5-lactone; D-Ribulose 5-phosphate; 2-Dehydro-3-deoxy-D-gluconate; beta-D-Glucose; D-Xylulose 5-phosphate; D-Gluconic acid; D-Glycerate; D-Erythrose 4-phosphate; 6-Phospho-D-gluconate; D-Fructose 1,6-bisphosphate; D-Glyceraldehyde; alpha-D-Ribose 1-phosphate; 2-Phospho-D-glycerate; alpha-D-Glucose 6-phosphate; 2-Deoxy-D-ribose 1-phosphate; 2-Deoxy-D-ribose 5-phosphate; D-Ribose 1,5-bisphosphate; beta-D-Glucose 6-phosphate; D-Ribulose 1,5-bisphosphate; 6-Phospho-2-dehydro-D-gluconate; D-Glucono-1,5-lactone 6-phosphate; Deoxyribose; Sedoheptulose; 2-Amino-2-deoxy-D-gluconate; 2-Dehydro-3-deoxy-6-phospho-D-gluconate; Sedoheptulose 7-phosphate; D-arabino-Hex-3-ulose 6-phosphate; 2-Keto-D-gluconic acid; D-Glucosaminate-6-phosphate

Name of this pathway: Pentose phosphate pathway - Burkholderia ubonensis
KEGG pathway bub00030
Class: Metabolism > Carbohydrate metabolism

The pentose phosphate pathway is a process of glucose turnover that produces NADPH as reducing equivalents and pentoses as essential parts of nucleotides. There are two different phases in the pathway. One is irreversible oxidative phase in which glucose-6P is converted to ribulose-5P by oxidative decarboxylation, and NADPH is generated. The other is reversible non-oxidative phase in which phosphorylated sugars are interconverted to generate xylulose-5P, ribulose-5P, and ribose-5P. Phosphoribosyl pyrophosphate (PRPP) formed from ribose-5P is an activated compound used in the biosynthesis of histidine and purine/pyrimidine nucleotides. This pathway map also shows the Entner-Doudoroff pathway where 6-P-gluconate is dehydrated and then cleaved into pyruvate and glyceraldehyde-3P.

Modules complete in this genome
- Pentose phosphate pathway (Pentose phosphate cycle) (M00004)
- PRPP biosynthesis, ribose-5P => PRPP (M00005)
- Pentose phosphate pathway, oxidative phase, glucose-6P => ribulose-5P (M00006)
- Pentose phosphate pathway, non-oxidative phase, fructose-6P => ribose-5P (M00007)
- Entner-Doudoroff pathway, glucose-6P => glyceraldehyde-3P + pyruvate (M00008)

Related pathways
- Glycolysis / Gluconeogenesis; Pentose and glucuronate interconversions; Galactose metabolism; Purine metabolism; Pyrimidine metabolism; Histidine metabolism; Glyoxylate and dicarboxylate metabolism; Vitamin B6 metabolism
